EMBL GEMs Thermotoga profunda AZM34c06, a genome-scale metabolic model of Thermotoga profunda AZM34c06: subsystems with one or two reactions
The model file names no subsystems; reactions are grouped by the subsystem or pathway that their identifiers have in BiGG, VMH, KEGG or MetaCyc, so a group may be only a fragment of its pathway.

- CoA + 3-Oxoadipyl-CoA -> Acetyl-CoA + Succinyl-CoA in the cytosol. 3-oxoadipyl-CoA thiolase (EC 2.3.1.174), encoded by WP_041081035.1.
Subsystem: Benzoate degradation

- H+ + 5-Carboxy-2-oxohept-3-enedioate -> CO2 + 2-Hydroxyhepta-2-4-dienedioate in the cytosol. 5 carboxy 2 oxohept 3 enedioate decarboxylation, no gene assigned.
Subsystem: Tyrosine metabolism

- 2 H2O + Alpha-L-Arabinan (3 subunits) -> 3 L-Arabinose in the extracellular space. Alpha-N-arabinofuranosidase, encoded by WP_041083051.1.
- ATP + D-Ribulose -> ADP + H+ + D-Ribulose 5-phosphate in the cytosol. RBK Dr (EC 2.7.1.16, 2.7.1.47), no gene assigned.
Subsystem: Pentose and glucuronate interconversions

- O2 + 2 2-Methylbutanoyl-CoA -> 2 H2O + 2 Trans-2-Methylbut-2-enoyl-CoA in the cytosol. Acyl CoA dehydrogenase  2 methylbutnoyl CoA (EC 1.3.99.2), no gene assigned.
Subsystem: Lipids

- CoA + H2O -> 2 H+ + Pantetheine 4'-phosphate + Adenosine 3',5'-bisphosphate in the cytosol. Acyl Carrier Protein Synthase (EC 3.6.1.-), encoded by WP_041083701.1.
Subsystem: Vitamins and Cofactor Biosynthesis

- Acetyl phosphate + H2O -> Acetate + H+ + Phosphate in the cytosol. Acylphosphatase (2) (EC 3.6.1.7), encoded by WP_041081456.1.
Subsystem: Pyruvate Met

- 5-amino-1-(5-phospho-D-ribosyl)imidazole + CO2 <-> 5-amino-1-(5-phospho-D-ribosyl)imidazole-4-carboxylate + H+ in the cytosol. Phosphoribosylaminoimidazole carboxylase (EC 4.1.1.21), encoded by WP_041081727.1.
Subsystem: IMP Biosynthesis

- D-Glyceraldehyde + H+ + NADPH -> Glycerol + NADP+ in the cytosol. Alcohol dehydrogenase  glycerol  NADP (EC 1.1.1.72), encoded by WP_041081626.1.
- ATP + Dihydroxyacetone -> ADP + Dihydroxyacetone phosphate + H+ in the cytosol. Dihydroxyacetone kinase (EC 2.7.1.29), encoded by WP_041083669.1.
Subsystem: Glycerolipid metabolism

- H2O + NAD+ + Indole 3 acetaldehyde -> 2 H+ + NADH + Indole 3 acetate in the cytosol. Aldehyde dehydrogenase (indole-3-acetaldehyde, NAD) (EC 1.2.1.3), no gene assigned.
- 2-Oxoglutarate + L-Tryptophan <-> L-Glutamate + Indolepyruvate in the cytosol. Tryptophan transaminase (EC 2.6.1.27), encoded by WP_041081767.1 or WP_041082288.1.
Subsystem: Tryptophan metabolism

- H2O + Cellobiose -> 2 D-Glucose in the cytosol. Beta-glucosidase (EC 3.2.1.74), encoded by WP_041081536.1 or WP_052465331.1.
- H2O + Maltose -> 2 D-Glucose in the cytosol. Alpha glucosidase (EC 3.2.1.20), encoded by WP_041082522.1.
Subsystem: Starch and sucrose metabolism

- CoA + 4 H+ + O-Succinylbenzoyl-CoA <-> Succinyl-CoA + Benzoyl-CoA in the cytosol. Benzoylsuccinyl-CoA thiolase, no gene assigned.
- 4 H+ + Succinyl-CoA + Benzoate <-> Succinate + Benzoyl-CoA in the cytosol. Succinyl:benzoate CoA transferase, no gene assigned.
Subsystem: Aromatic Compound degradation

- ATP [cytosol] + H2O [cytosol] + Calcium [extracellular space] -> ADP [cytosol] + Calcium [cytosol] + H+ [cytosol] + Phosphate [cytosol]. Calcium transport via ABC system (EC 3.6.3.8), encoded by WP_052465225.1.
- H+ + NADPH + Oxidized thioredoxin -> NADP+ + Reduced thioredoxin in the cytosol. Thioredoxin reductase (NADPH) (EC 1.8.1.9), encoded by WP_041082214.1.
Subsystem: Oxidative Phosphorylation

- ATP + CO2 + Ammonium <-> ADP + Carbamoyl phosphate + 2 H+ in the cytosol. Carbamate kinase (EC 2.7.2.2), encoded by WP_041081610.1.
- CO2 + 5,10-Methylenetetrahydrofolate + NADH + Ammonium -> Glycine + NAD+ + 5,6,7,8-Tetrahydrofolate in the cytosol. GLYCL 2 (EC 2.1.2.10), encoded by WP_041081150.1.
Subsystem: Nitrogen metabolism

- Hydrogen sulfide + L-Serine -> L-Cysteine + H2O in the cytosol. L-cysteine (EC 4.2.1.22), no gene assigned.
- Glycine + H+ + Lipoylprotein -> CO2 + S Aminomethyldihydrolipoylprotein in the cytosol. Glycine-cleavage complex (EC 1.4.4.2), encoded by WP_041081147.1 and WP_082025832.1.
Subsystem: Glycine, serine and threonine metabolism

- ATP + Deoxyadenosine -> ADP + DAMP + H+ in the cytosol. Deoxyadenosine kinase (EC 2.7.1.76), encoded by WP_041083929.1.
- ATP + Deoxyguanosine -> ADP + DGMP + H+ in the cytosol. Deoxyguanosine kinase (EC 2.7.1.113, 2.7.1.145, 2.7.1.74), encoded by WP_041083927.1.
Subsystem: Purine metabolism

- D-Alanine + H2O + O2 -> Hydrogen peroxide + Ammonium + Pyruvate in the cytosol. D amino acid oxidase (EC 1.4.3.3), encoded by WP_052465444.1.
Subsystem: Other Amino Acid Metabolism

- Dihydroneopterin -> Glycolaldehyde + 2 Amino 4 hydroxy 6 hydroxymethyl 7 8 dihydropteridine in the cytosol. Dihydroneopterin aldolase, encoded by WP_041083838.1.
Subsystem: Folate biosynthesis

- CO2 + H+ + Ferredoxin (reduced form 4:2) -> Formate + Ferredoxin (oxidized form 4:2) in the cytosol. Formate Dehydrogenase(Ferredoxin dependent), encoded by WP_041082851.1.
Subsystem: Wood Ljungadhl Pathway

- D-Galactarate [extracellular space] + H+ [extracellular space] <-> D-Galactarate [cytosol] + H+ [cytosol]. D-galactarte transport via proton symport, reversible, no gene assigned.
Subsystem: Putative Transporters

- 5,6,7,8-Tetrahydrofolate + S Aminomethyldihydrolipoylprotein -> 5,10-Methylenetetrahydrofolate + Ammonium + Dihydrolipolprotein in the cytosol. Glycine cleavage complex (EC 2.1.2.10), no gene assigned.
Subsystem: One carbon pool by folate

- ATP + L-Glutamate + Ammonium -> ADP + L-Glutamine + H+ + Phosphate in the cytosol. Glutamine synthetase (EC 6.3.1.2), encoded by WP_041081101.1.
- L-Glutamate + H2O + NAD+ -> 2-Oxoglutarate + H+ + NADH + Ammonium in the cytosol. Glutamate dehydrogenase  NAD (EC 1.4.1.4), encoded by WP_041083842.1.
Subsystem: Glutamate metabolism

- Glycine + H2O + O2 -> Glyoxylate + Hydrogen peroxide + Ammonium in the cytosol. Glycine oxidase (EC 1.4.3.19, 1.4.3.3), encoded by WP_052465444.1.
- Glyoxylate + H2O + NAD+ -> 2 H+ + NADH + Oxalate in the cytosol. Glyoxylate oxidase, no gene assigned.
Subsystem: Glyoxylate and dicarboxylate metabolism

- H2O + Laminaribiose -> 2 D-Glucose in the cytosol. Laminaribiase, encoded by WP_041081536.1 or WP_052465331.1.
Subsystem: Laminarine Metabolism

- H+ + H2O + 5-Methylcytosine <-> Ammonium + Thymine in the cytosol. 5-Methylcytosine aminohydrolase (EC 3.5.4.1), encoded by WP_052465409.1.
Subsystem: Nucleotide Metabolism

- H+ + NADPH + 0.5 O2 -> H2O + NADP+ in the cytosol. Mehler reaction (EC 1.6.3.2), encoded by WP_070104622.1.
Subsystem: Photosynthesis

- D-Glucose 6-phosphate -> 1D-myo-Inositol 1-phosphate in the cytosol. Myo Inositol 1 phosphate synthase (EC 5.5.1.4), no gene assigned.
Subsystem: Inositol phosphate metabolism

- CoA + NAD+ + Propanal <-> H+ + NADH + Propanoyl-CoA in the cytosol. Methylmalonate-semialdehyde dehydrogenase (propanol) (EC 1.2.1.87), no gene assigned.
Subsystem: 1 2 Propanediol Catabolism

- NAD+ + D-Mannitol -> D-Fructose + H+ + NADH in the cytosol. Mannitol dehydrogenase (fructose) (EC 1.1.1.67), encoded by WP_041081366.1.
- NAD+ + D-Mannitol <-> H+ + D-Mannose + NADH in the cytosol. Mannitol dehydrogenase (EC 1.1.1.255), encoded by WP_041081366.1.
Subsystem: Mannitol Metabolism

- H+ + Nicotinate + 5-Phospho-alpha-D-ribose 1-diphosphate -> Nicotinate D-ribonucleotide + Diphosphate in the cytosol. NAPRTase (EC 2.4.2.11), encoded by WP_041082279.1.
Subsystem: Nicotinate and nicotinamide metabolism

- ATP + H2O -> ADP + H+ + Phosphate in the cytosol. Nucleoside-triphosphatase (ATP) (EC 3.6.4.9), encoded by WP_041081817.1 or WP_041083777.1 or WP_041084372.1.
- ATP + H2O -> ADP + H+ + Phosphate in the cytosol. ATP maintenance requirement (EC 3.6.1.15, 3.6.1.3, 3.6.1.5), spontaneous (no gene).
Subsystem: Biomass and maintenance functions

- H+ + Oxalate -> CO2 + Formate in the cytosol. Oxalate decarboxylase (EC 4.1.1.2), encoded by WP_041082966.1.
Subsystem: Photorespiration/Glyoxylate Degredation

- H2O + 3'-Phosphoadenylyl sulfate -> 2 H+ + Adenosine 3',5'-bisphosphate + Sulfate in the cytosol. PAPSSH (EC 3.6.2.2), no gene assigned.
- 2 Reduced glutathione + Thiosulfate <-> Oxidized glutathione + Hydrogen sulfide + Sulfite in the cytosol. Thiosulfate Reductase (EC 2.8.1.3), no gene assigned.
Subsystem: Sulfur metabolism

- H+ + Pyruvate + Lipoamide -> CO2 + S-Acetyldihydrolipoamide in the cytosol. Pyruvate dehydrogenase (lipoamide) (EC 1.2.4.1), no gene assigned.
- CoA + S-Acetyldihydrolipoamide <-> Acetyl-CoA + Dihydrolipoamide in the cytosol. Pyruvate dehydrogenase (dihydrolipoamide) reversible (EC 2.3.1.12), no gene assigned.
Subsystem: Gluconeogenesis

- NAD+ + Dihydrolipoamide -> H+ + NADH + Lipoamide in the cytosol. Pyruvate dehydrogenase (dihydrolipoamide dehydrogenase) reversible (EC 1.8.1.4), encoded by WP_041083554.1.
Subsystem: TCA cycle

- ATP + Bicarbonate + Propanoyl-CoA -> ADP + H+ + (S)-Methylmalonyl-CoA + Phosphate in the cytosol. Propionyl-CoA carboxylase (EC 6.4.1.3), encoded by WP_041081077.1 and WP_041081079.1.
Subsystem: Propanoate metabolism

- 399 H2O + Pullulan (n=1200 repeat units, alpha-1,4 and alph-1,6 bounds) -> 400 Maltotriose in the extracellular space. Pullulane hydrolysis by alpha-1,6 pullulanase and ?, encoded by WP_082025822.1.
Subsystem: Starch metabolism

- H+ [extracellular space] + D-Sorbitol [extracellular space] -> H+ [cytosol] + D-Sorbitol [cytosol]. D sorbitol transport in via proton symport, encoded by WP_052465314.1.
Subsystem: Secondary transporters

- D-Fructose 6-phosphate + UDPglucose -> H+ + Sucrose 6-phosphate + UDP in the cytosol. Sucrose phosphate synthase (EC 2.4.1.14), encoded by WP_041082111.1.
Subsystem: Glycogen and sucrose metabolism

- Pyruvate + L-Serine <-> L-Alanine + Hydroxypyruvate in the cytosol. Serine-pyruvate aminotransferase (EC 2.6.1.51), encoded by WP_041082286.1.
Subsystem: Alanine, aspartate and glutamate metabolism

- H+ + NADPH + Succinyl-CoA <-> CoA + NADP+ + Succinic semialdehyde in the cytosol. Succinyl-coA reductase (NADPH) (EC 1.2.1.76), encoded by WP_041081628.1.
Subsystem: Oxidoreduction of electron transfer metabolites

- ATP [cytosol] + H2O [cytosol] + Succinate [extracellular space] -> ADP [cytosol] + H+ [cytosol] + Phosphate [cytosol] + Succinate [cytosol]. Succinate transport via ABC system, encoded by WP_041082171.1.
Subsystem: SUCC transport

- Succinate [cytosol] + Fumarate [extracellular space] <-> Fumarate [cytosol] + Succinate [extracellular space]. Succinate:fumarate antiporter, no gene assigned.
Subsystem: FUM transport

- L-Allo-threonine -> Acetaldehyde + Glycine in the cytosol. L-allo-Threonine Aldolase (EC 4.1.2.5), encoded by WP_041084458.1.
- L-Threonine -> Acetaldehyde + Glycine in the cytosol. Threonine aldolase (EC 4.1.2.5), encoded by WP_041084458.1.
Subsystem: Glycine, serine, alanine, and threonine metabolism

- H2O + UDP-N-acetyl-D-glucosamine -> N-Acetyl-D-mannosamine + H+ + UDP in the cytosol. UDP-N-acetyl-D-glucosamine 2-epimerase (Hydrolysis) (EC 5.1.3.7), encoded by WP_041081655.1 or WP_041082036.1.
Subsystem: Aminosugar metabolism